Organism: Microbacterium lacticum. Proteins placed by automatic annotation (unreviewed entries).

Sub-pathway: XMP from IMP
Step 1 of 1: IMP dehydrogenase (EC 1.1.1.205). Genes: guaB (FHX68_2550, A0A4Y3UPW9)
  IMP + NAD(+) + H2O = XMP + NADH + H(+) [RHEA:11708]

Pathway: XMP biosynthesis via de novo pathway (purine metabolism) in Microbacterium lacticum.
